WRKY8 targets
Arabidopsis thaliana, PlantRegMap

Transcription factor gene: AT5G46350
Family: WRKY
Product: WRKY DNA-binding protein 8
Method: promoter scan with the factor's binding motif, no further support

Genes with the motif in their promoter (593):
BPEp, FBH1, AT1G12400, AT5G40540, AT4G20550, AT1G19430, LACS4, AT4G25740, LUL3, AT5G64540, KAC1, WAKL4, TRM82, AT1G68470, AT5G37210, PME44, AT5G19221, SDH2-3, SIG2, AT1G63350, AT3G60180, AT2G20562, AT1G70810, MRPL11, AT3G50180,
ADR1-L1, AT3G05730, PRL, AT5G25450, AT1G53370, AT2G45500, CARB, ALF5, AT3G22057, AT2G46915, AT4G16162, CIPK13, AT1G61353, AT1G31220, AT2G21550, GER1, EMB3144, AT4G32680, AT1G45240, AT2G33847, AT5G16170, AT1G29179, AT5G51180, AT3G62080, MAP2A,
FLA14, AT2G16595, AT1G53633, HAG2, AT1G28830, HVA22C, AT5G36925, INT4, AT1G35625, AT1G14960, AT3G50210, HEMG2, emb1513, AT5G06480, AT3G52070, AT3G03560, ACO2, PEP7, AT2G31862, AT1G03106, ENGase85A, AT5G20660, LUH, AT5G18780, AT4G32360,
AT5G43960, AT5G46780, NodGS, AT4G20630, AT1G45236, RLP15, AT3G46600, AT1G62320, AT2G33910, AT1G28840, AT4G18460, FCLY, AT3G03570, CYT1, UGT72B3, AT1G72950, AT1G53625, EMB1290, AT4G11630, AT5G10820, AT3G09490, UREG, AT1G34050, AT5G18360, AT4G20560,
AT1G72870, AT1G30910, AT1G45242, AT3G01740, AT3G52710, AT5G24040, AT3G48070, HCF153, CNBT1, AT1G20875, AT5G25440, AT4G17520, CYP76C4, AT1G02410, AT5G08450, AT5G38250, AT5G47980, AT3G53775, AT1G28940, AT4G20530, AT1G28790, RLP9, HCEF1, AT1G28740, AT1G53610,
AT4G02200, AT4G33620, AT2G33940, AT1G63230, AT5G51380, AT4G20620, RTL1, AT1G16225, AT3G51330, AT1G55980, AT2G27610, AT1G28930, NUDT5, AT1G44030, AT4G20680, AT4G20600, PDE149, AT3G26610, AT5G51410, AT3G22053, UBC33, AT1G09195, AT1G24240, AT1G69900, ATSAC1B,
AT2G33970, AT3G55410, AT1G63730, AT1G13380, AT4G22850, AT2G31425, AT4G18000, CYP705A5, AT5G14020, AT3G27640, AT4G17486, AT2G22030, IGMT2, LOV1, AT4G18465, AT1G48080, AT5G11500, AT3G21990, SYP42, CYP705A33, AT4G02540, MC2, AT3G59695, LECRKA4.1, ARFD1B,
AT5G11620, AT1G48220, AT3G12050, AT1G44020, AT4G20610, CAT8, EMB3127, AT5G10880, AT5G25970, AT3G47550, EDE1, AT3G05727, CBL7, AT4G08360, SCRL21, CYP705A25, CYCD2;1, AT1G53330, AT3G57640, COPT5, COAB, AT2G04680, AT1G27890, CYP705A12, AT5G48780,
MKS1, AT1G01670, AT3G58610, sks4, AT1G72860, AT3G12040, AT1G28850, MVD1, AT1G63860, AT3G51440, AT4G26550, AT5G58720, AT2G07787, AT1G30720, CYP81D7, AT1G33610, AT3G13500, LCR39, AT3G50190, AT1G49790, AT4G20580, AT5G25050, AT5G51400, AT5G55610, AT1G32280,
AT4G34180, BIA1, AT5G60350, AT2G22426, AT2G03130, AT5G28295, AT3G04721, AT4G16195, AT5G66390, ARFD1A, AT2G10537, AT3G22060, AT3G50010, AT5G14995, AT1G20870, AT1G07476, AT5G25270, AT1G28880, AT3G44718, AT1G19390, AT1G65483, AT5G07620, AT5G48440, AT4G12010, AT2G36255,
CYP705A32, AT1G33900, AT3G57700, AT5G11880, AT3G48205, AT4G13860, AT1G28750, AT2G16530, CYP705A9, MOT1, MIR173, FUT10, AT1G36980, AT5G35510, AT1G35040, AT5G22560, AT2G28960, POLA2, AT3G63050, AT1G72060, SCRL12, AT5G36930, ckl4, AT2G32030, AT3G59320,
AT5G04730, AT3G46170, AT2G29679, RTL2, AT1G45015, AT3G04854, AT5G53910, NOXY2, EDA3, AT3G47110, AT3G55252, AT1G27170, AT3G13228, AT1G24485, AT3G06880, MS2, AT1G28250, NAC062, AT5G25422, PP2-B5, UGT71D1, CYP705A22, CYP71A14, ZTL, GLB3,
AT1G59171, AT2G30660, AT5G26760, AT1G48070, AT4G22980, MIR829, PH1, AT3G17225, AT3G12650, UMAMIT37, AT5G17970, AT4G24780, AT2G28970, AT3G60290, AT5G43230, AT2G30840, AT4G20650, AT5G40860, AT3G57480, AT5G33330, AT1G22330, AT1G28860, AT1G45229, SCRL19, CYP705A8,
AT4G23515, OASA2, AT5G39090, AT3G23325, AT3G04550, E2F1, AT2G47485, AT3G59926, AT1G63740, AT2G36695, AT1G15810, AT3G17460, AT5G51270, AT1G65850, AT1G65481, AT5G52815, KCS7, AT1G60380, AT5G59500, AT3G14140, AT1G16930, AT3G22020, AT5G10830, AT2G21480, AT1G51823,
UPS5, CYP705A13, LHCB3, AT1G56540, AT1G61460, CYP81D3, SIEL, AT3G27420, AT5G55132, AT1G33250, AT1G55430, EMB3147, AT4G20590, AT3G52105, AT5G60760, AT1G53350, AT1G21670, AT5G06190, AGL66, LOL2, ARF1, EDA8, AT1G28950, AT4G20670, AT2G45920,
AT1G71170, AT4G00955, AT5G38210, AT5G48770, SPT42, AT1G65486, AT1G54200, AT1G78500, CYP704A2, AT5G66240, AT3G47543, AT3G46140, AT1G53366, CARA, AT3G54925, AT3G22000, AT2G27780, AT2G32170, AT5G39250, RL5, LCR82, AT1G76120, AT1G77122, AT4G20540, ORP4A,
AT3G08610, SAG24, AT5G55600, ABCG43, TI1, AGP26, AT1G27180, AT2G41810, AT5G38610, AT1G05575, RPL12-C, AT1G28900, AT4G34330, AT5G32440, AT5G13030, AT1G28510, AT1G07473, AT4G31650, AT1G76330, AT3G58600, AT3G45450, AT1G30550, AT3G20380, MLO14, AT5G07770,
AT1G22570, CYP71A20, AT1G30540, PHT1;9, SUMO3, AT5G09630, AT1G45246, MAPKKK14, AT1G53325, MORF4, PP2-A3, AT5G02370, FH19, AT5G54370, AT4G15070, AT4G16190, WRKY19, AT1G10340, AT4G03460, COX19-2, UMAMIT45, ACLA-1, AT1G22550, UBP11, TUA4,
TOM22-V, NRPD2B, CAT2, ABCG42, AT2G21850, AT3G07510, AT1G66780, VIP5, PP2-B6, AT1G55440, AT1G23510, AT5G24940, AT3G09480, AT2G19060, AT3G22850, HAOX1, EML3, AT3G46480, AT3G27845, AT1G53635, AT5G44585, AT1G33880, AT5G25860, AT1G28800, AT2G40205,
SRS2, AT1G02405, MES13, AT1G63530, AT4G20640, AT3G01730, AT5G07650, AT3G18790, AT2G14635, HEXO1, RGXT2, AT1G78190, AT3G43890, AT3G25400, AT3G17070, AT3G60790, AT5G15000, AT3G22910, AT1G59950, AT3G12030, AT3G52060, AT2G33890, HLECRK, AT5G35930, AT3G07070,
GTR1, AT1G66090, AT5G08460, AT4G28380, AT2G28270, CRK11, LPA1, KAT3, NUDX27, AT3G60286, AT3G47090, AT3G27416, EMB3137, AT4G31985, AT1G69980, AT3G49540, AT1G07470, AT3G22030, ABCI12, U2.2, PROPEP3, GRP4, AT1G31080, AT2G27590, DG1,
AT5G46260, SCPL19, RPM1, AT5G45480, CRK10, AT3G20590, AT2G01400, AT1G55830, AT2G28990, AT5G45000, AT3G20430, AT1G02360, AT3G15357, AT1G28890, AT2G40113, AT5G60615, AT5G24100, AT2G14835, AT4G30150, AT5G19230, PUP8, AT3G44400, AT5G39770, AT1G14820, AT4G13130,
RLP13, LIL3:1, AT2G15327, GLOX1, AT5G45490, AT5G05400, LCR29, DAR6, HB26, AT4G11393, APRL5, emb2739, GTF2H2, Cand6, AT1G12030, AT5G59680, AT1G61400, AT5G44910, AT1G28990, AT5G59270, EDA11, NF-YC6, XEG113, AT5G01445, CER2,
AT4G20570, CRK34, AT5G40510, AT5G53940, AT1G64680, AT2G37120, AT5G61470, AT5G57040, AT3G45180, AT1G58808, AT5G39850, TOP3A, CYCT1;3, SAE2, AT1G45238, PPI2, AT1G61470, AT1G03290
